A KEGG organism pathway
Organism: Frankia casuarinae (Prokaryotes > Bacteria > Actinomycetota > Frankia)
Projected from a reference pathway through KEGG orthologs, so not all of it need apply to this organism.

Reaction sequence 1
Step 1: D-Glucose 1-phosphate => dTDP-glucose. dTTP + D-Glucose 1-phosphate <=> Diphosphate + dTDP-glucose (R02328, EC 2.7.7.24). Catalysed by glucose-1-phosphate thymidylyltransferase: Francci3_0713.
Step 2: dTDP-glucose => dTDP-4-oxo-6-deoxy-D-glucose. dTDP-glucose <=> dTDP-4-oxo-6-deoxy-D-glucose + H2O (R06513, EC 4.2.1.46). Catalysed by dTDP-glucose 4,6-dehydratase: Francci3_1669, Francci3_1294, Francci3_3551.
Step 3: dTDP-4-oxo-6-deoxy-D-glucose <=> dTDP-4-dehydro-beta-L-rhamnose (R06514, EC 5.1.3.13). Catalysed by dTDP-4-dehydrorhamnose 3,5-epimerase: Francci3_3752, Francci3_3940.
Step 4: dTDP-4-dehydro-beta-L-rhamnose => dTDP-L-rhamnose. dTDP-L-rhamnose + NADP+ <=> dTDP-4-dehydro-beta-L-rhamnose + NADPH + H+ (R02777, EC 1.1.1.133). Catalysed by dTDP-4-dehydrorhamnose reductase: Francci3_0715.

Further reactions
  dTDP-4-oxo-6-deoxy-D-glucose => dTDP-3,4-dioxo-2,6-dideoxy-D-glucose. dTDP-4-oxo-6-deoxy-D-glucose <=> dTDP-3,4-dioxo-2,6-dideoxy-D-glucose + H2O (R05518, EC 4.2.1.159). Catalysed by dTDP-4-dehydro-6-deoxy-alpha-D-glucopyranose 2,3-dehydratase: Francci3_4134.
  dTDP-6-deoxy-beta-L-talose <=> dTDP-L-rhamnose (R10279, EC 5.1.3.25). Catalysed by dTDP-L-rhamnose 4-epimerase: Francci3_0976.

Compounds on the reference map, across all species
D-Glucose 1-phosphate; dTDP-4-dehydro-beta-L-rhamnose; dTDP-glucose; dTDP-6-deoxy-beta-L-talose; dTDP-L-rhamnose; dTDP-4-amino-4,6-dideoxy-D-glucose; dTDP-D-glucuronate; dTDP-3,4-dioxo-2,6-dideoxy-D-glucose; dTDP-D-fucose; dTDP-4-dimethylamino-4,6-dideoxy-5-C-methyl-D-allose; dTDP-4-oxo-5-C-methyl-L-rhamnose; dTDP-4-amino-4,6-dideoxy-5-C-methyl-D-allose; dTDP-4-oxo-6-deoxy-D-glucose; dTDP-3-oxo-6-deoxy-D-glucose; dTDP-3-oxo-4,6-dideoxy-D-glucose; dTDP-3-amino-3,4,6-trideoxy-D-glucose; dTDP-D-desosamine; dTDP-6-deoxy-D-allose; dTDP-3-methyl-4-oxo-2,6-dideoxy-L-allose; dTDP-L-mycarose; Maltol; dTDP-L-megosamine; dTDP-L-olivose; dTDP-L-oleandrose; dTDP-4-oxo-2,6-dideoxy-D-glucose; dTDP-3-amino-3,6-dideoxy-D-glucose; dTDP-4-oxo-6-deoxy-D-allose; dTDP-4-oxo-2,6-dideoxy-L-mannose; dTDP-4-oxo-2,6-dideoxy-D-allose; dTDP-D-mycaminose; dTDP-3-amino-2,3,6-trideoxy-4-keto-D-glucose; dTDP-5-dimethyl-L-lyxose; dTDP-3-oxo-2,6-dideoxy-D-glucose; dTDP-2,6-dideoxy-D-kanosamine; dTDP-D-angolosamine; dTDP-4-oxo-2,3,6-trideoxy-D-glucose; dTDP-4-amino-2,3,4,6-tetradeoxy-D-glucose; dTDP-D-forosamine; dTDP-3-methyl-4-oxo-2,6-dideoxy-D-glucose; dTDP-3-amino-3,6-dideoxy-alpha-D-galactopyranose; dTDP-3-dimethylamino-3,6-dideoxy-alpha-D-galactopyranose; dTDP-3-dehydro-6-deoxy-alpha-D-galactopyranose; dTDP-3-acetamido-3,6-dideoxy-alpha-D-galactopyranose; dTDP-alpha-D-fucofuranose; dTDP-3-O-methyl-4-oxo-2,6-dideoxy-L-mannose; dTDP-3-N,N-dimethylamino-2,3,6-trideoxy-4-keto-D-glucose; dTDP-3-N,N-dimethylamino-4-oxo-2,3,6-trideoxy-L-allose; dTDP-4-hydroxyamino-4,6-dideoxy-alpha-D-glucose; dTDP-4-deoxy-4-thio-alpha-D-digitoxose; dTDP-3-O-methyl-beta-L-rhamnose; dTDP-4-oxo-alpha-D-xylose; dTDP-4-oxo-2-deoxy-alpha-D-pentos-2-ene; dTDP-4-oxo-2-deoxy-beta-L-xylose; dTDP-4-amino-2,4-dideoxy-beta-L-xylose; dTDP-4-methylamino-2,4-dideoxy-beta-L-xylose; dTDP-4-ethylamino-3-O-methyl-2,4-dideoxy-L-threo-pentopyranose; dTDP-3-methyl-4-oxo-alpha-D-ribopyranose; dTDP-madurosamine

Name of this pathway: Polyketide sugar unit biosynthesis - Frankia casuarinae
KEGG pathway fra00523
Class: Metabolism > Metabolism of terpenoids and polyketides

Modules complete in this genome
  dTDP-L-Rha biosynthesis, Glc-1P => dTDP-L-Rha (M00793)

Related pathways
  Novobiocin biosynthesis; Staurosporine biosynthesis; Amino sugar and nucleotide sugar metabolism; Streptomycin biosynthesis; Biosynthesis of enediyne antibiotics
